Organism: Kandleria vitulina DSM 20405. Proteins placed by automatic annotation (unreviewed entries).

Sub-pathway: IMP from hypoxanthine
Step 1 of 1: hypoxanthine phosphoribosyltransferase (EC 2.4.2.8). Genes: IV49_GL000169 (A0A0R2HQ24)
  IMP + diphosphate = hypoxanthine + 5-phospho-alpha-D-ribose 1-diphosphate [RHEA:17973]
  GMP + diphosphate = guanine + 5-phospho-alpha-D-ribose 1-diphosphate [RHEA:25424]

Pathway: IMP biosynthesis via salvage pathway (purine metabolism) in Kandleria vitulina DSM 20405.
